One subsystem of EMBL GEMs Pseudogulbenkiania subflava DSM 22618, a genome-scale metabolic model of Pseudogulbenkiania subflava DSM 22618: 38 reactions and 30 genes.
The model file names no subsystems; reactions are grouped by the subsystem or pathway that their identifiers have in BiGG, VMH, KEGG or MetaCyc, so a group may be only a fragment of its pathway.

1. Arsenate reductase, EC 1.20.4.1
   Arsenate + 2 Reduced glutathione -> Arsenite + Oxidized glutathione + H2O  (cytosol)
   Genes: WP_085275160.1

2. Calcium (Ca+2) transport out via proton antiport (periplasm)
   Calcium [cytosol] + H+ [periplasm] -> H+ [cytosol] + Calcium [periplasm]
   Genes: WP_085275634.1

3. Calcium / sodium antiporter (1:1)
   Calcium [cytosol] + Sodium [periplasm] <-> Sodium [cytosol] + Calcium [periplasm]
   Genes: WP_085276255.1 or WP_085276579.1

4. Chloride transport out via proton antiport (2:1) (periplasm)
   H+ [cytosol] + 2 Chloride [periplasm] -> 2 Chloride [cytosol] + H+ [periplasm]
   Genes: WP_085274848.1 or WP_085276796.1

5. Cobalt (Co+2) transport out via proton antiport (periplasm)
   Co2+ [cytosol] + H+ [periplasm] -> H+ [cytosol] + Co2+ [periplasm]
   Genes: WP_085275462.1

6. Cuprous Oxidase (Cu+1), EC 1.16.3
   4 Cu+ + 4 H+ + O2 -> 4 Cu2+ + 2 H2O  (periplasm)
   Genes: WP_085274833.1

7. Copper (Cu+2) ABC transporter (periplasm), EC 3.6.3.4
   ATP [cytosol] + Cu2+ [cytosol] + H2O [cytosol] -> ADP [cytosol] + H+ [cytosol] + Phosphate [cytosol] + Cu2+ [periplasm]
   Genes: WP_085274469.1

8. FMNH2-dependent monooxygenase, EC 1.14.14.5
   Reduced FMN + Isethionic acid + O2 -> FMN + Glycolaldehyde + H+ + H2O + Sulfite  (cytosol)

9. FMNH2-dependent monooxygenase (ethanesulfonate)
   Ethanesulfonate + Reduced FMN + O2 -> Acetaldehyde + FMN + H+ + H2O + Sulfite  (cytosol)

10. FMNH2-dependent monooxygenase (butanesulfonate), EC 1.14.14.5
   Butanesulfonate + Reduced FMN + O2 -> Butanal + FMN + H+ + H2O + Sulfite  (cytosol)

11. Iron (II) transport via ABC system (periplasm)
   ATP [cytosol] + H2O [cytosol] + Fe2+ [periplasm] -> ADP [cytosol] + Fe2+ [cytosol] + H+ [cytosol] + Phosphate [cytosol]
   Genes: WP_085275113.1 or WP_085277184.1

12. Fe-enterobactin transport via ABC system (periplasm), EC 3.6.3.34
   ATP [cytosol] + H2O [cytosol] + Fe-enterobactin [periplasm] -> ADP [cytosol] + Fe-enterobactin [cytosol] + H+ [cytosol] + Phosphate [cytosol]

13. Fe-enterobactin reduction (Fe(III)-unloading)
   2 Fe-enterobactin + Reduced riboflavin -> 2 Enterochelin + 2 Fe2+ + 2 H+ + Riboflavin  (cytosol)

14. Enterochelin Esterase, EC 3.1.1
   Enterochelin + 3 H2O -> 3 2,3-dihydroxybenzoylserine + 3 H+  (cytosol)

15. Glycosyl transferase
   Enterochelin + UDPglucose -> H+ + UDP + Enterobactin monoglycosylated  (cytosol)

16. Glycosyl transferase
   UDPglucose + Enterobactin monoglycosylated -> H+ + UDP + Salmochelin-S4  (cytosol)

17. Enterochelin transport (secretion periplasm)
   Enterochelin [periplasm] + H+ [periplasm] -> H+ [cytosol] + Enterochelin [extracellular space]
   Genes: WP_085274723.1 or WP_085277187.1

18. Ferroxidase, EC 1.16.3.1
   4 Fe2+ + 4 H+ + O2 -> 4 Fe3+ + 2 H2O  (periplasm)
   Genes: WP_085274833.1

19. Magnesium (Mg+2) ABC transporter (ubtake, periplasm), EC 3.6.3.2
   ATP [cytosol] + H2O [cytosol] + Magnesium [periplasm] -> ADP [cytosol] + H+ [cytosol] + Magnesium [cytosol] + Phosphate [cytosol]
   Genes: WP_085274875.1 or WP_085275263.1 or WP_085275519.1 or WP_085275581.1

20. Manganese (Mn+2) transport out via proton antiport (periplasm)
   Mn2+ [cytosol] + H+ [periplasm] -> H+ [cytosol] + Mn2+ [periplasm]
   Genes: WP_085275462.1

21. Nitrious oxide transport (diffusion)
   Nitrous oxide [periplasm] <-> Nitrous oxide [cytosol]
   Genes: none (spontaneous)

22. Sodium transport out via proton antiport (cytoplasm to periplasm)
   Sodium [cytosol] + H+ [periplasm] -> H+ [cytosol] + Sodium [periplasm]
   Genes: WP_085275634.1

23. Ammonia reversible transport (periplasm)
   Ammonium [periplasm] <-> Ammonium [cytosol]
   Genes: WP_085277892.1 (can also be spontaneous)

24. Nitrate transport in via nitrite antiport (periplasm)
   Nitrite [cytosol] + Nitrate [periplasm] -> Nitrate [cytosol] + Nitrite [periplasm]
   Genes: WP_085276503.1

25. NO transport (diffusion)
   Nitric oxide [periplasm] <-> Nitric oxide [cytosol]
   Genes: none (spontaneous)

26. O2 transport via diffusion (periplasm)
   O2 [periplasm] <-> O2 [cytosol]
   Genes: none (spontaneous)

27. Phosphate reversible transport via symport (periplasm)
   H+ [periplasm] + Phosphate [periplasm] <-> H+ [cytosol] + Phosphate [cytosol]
   Genes: WP_085274720.1

28. Phosphate transport via ABC system (uptake, periplasm), EC 3.6.3.27
   ATP [cytosol] + H2O [cytosol] + Phosphate [periplasm] -> ADP [cytosol] + H+ [cytosol] + 2 Phosphate [cytosol]
   Genes: WP_008953457.1 and WP_085274721.1 and WP_085274722.1 and WP_085274723.1

29. Salmochelin S4 transport secretion periplasm
   H+ [periplasm] + Salmochelin-S4 [periplasm] -> H+ [cytosol] + Salmochelin-S4 [extracellular space]

30. Sulfate transport in via proton symport (periplasm to cytoplasm)
   H+ [periplasm] + Sulfate [periplasm] -> H+ [cytosol] + Sulfate [cytosol]

31. Zinc (Zn+2) transport out via proton antiport (periplasm)
   Zinc [cytosol] + H+ [periplasm] -> H+ [cytosol] + Zinc [periplasm]
   Genes: WP_085275462.1

32. Cadmium (Cd+2) transport out via proton antiport (periplasm)
   Cadmium [cytosol] + H+ [periplasm] -> H+ [cytosol] + Cadmium [periplasm]
   Genes: WP_085275462.1

33. Cadmium (+2) transport in via permease (no H+)
   Cadmium [periplasm] -> Cadmium [cytosol]

34. Potassium ABC transporter (periplasm), EC 3.6.3.12
   ATP [cytosol] + H2O [cytosol] + Potassium [periplasm] -> ADP [cytosol] + H+ [cytosol] + Potassium [cytosol] + Phosphate [cytosol]
   Genes: WP_085275984.1 and WP_085275985.1 and WP_085276037.1

35. Potassium transport out via proton antiport (periplasm)
   Potassium [cytosol] + H+ [periplasm] -> H+ [cytosol] + Potassium [periplasm]
   Genes: WP_085275634.1 or WP_085275806.1 or WP_085276112.1

36. Potassium transport in via proton symport (periplasm)
   H+ [periplasm] + Potassium [periplasm] -> H+ [cytosol] + Potassium [cytosol]
   Genes: WP_085276854.1 or WP_085277300.1

37. Nickle (Ni+2) transport out via proton antiport (periplasm)
   Nickel [cytosol] + H+ [periplasm] -> H+ [cytosol] + Nickel [periplasm]
   Genes: WP_085275462.1

38. Nickel transport via ABC system (uptake, periplasm), EC 3.6.3.24
   ATP [cytosol] + H2O [cytosol] + Nickel [periplasm] -> ADP [cytosol] + H+ [cytosol] + Nickel [cytosol] + Phosphate [cytosol]
   Genes: WP_085275581.1

Genes: WP_085275160.1, WP_085275634.1, WP_085276255.1, WP_085276579.1, WP_085275462.1, WP_085274848.1, WP_085276796.1, WP_085274833.1, WP_085274469.1, WP_085275113.1, WP_085277184.1, WP_085274723.1, WP_085277187.1, WP_085275984.1, WP_085275985.1, WP_085276037.1, WP_085276854.1, WP_085277300.1, WP_085275806.1, WP_085276112.1, WP_085274875.1, WP_085275263.1, WP_085275519.1, WP_085275581.1, WP_085277892.1, WP_085276503.1, WP_085274720.1, WP_008953457.1, WP_085274721.1, WP_085274722.1

Subsystem: Inorganic Ion Transport and Metabolism